Gluconeogenesis in Acinetobacter baylyi ADP1

Class: Carbohydrate biosynthesis. Proteins placed by automatic annotation (unreviewed entries).

Member: pyruvate, water dikinase (EC 2.7.9.2). Genes: ppsA (ACIAD2423, Q6F9R7)
  pyruvate + ATP + H2O = phosphoenolpyruvate + AMP + phosphate + 2 H(+) [RHEA:11364]
